GDP-alpha-D-mannose biosynthesis in Thiolapillus brandeum

Class: Nucleotide-sugar biosynthesis. Proteins placed by automatic annotation (unreviewed entries).

Sub-pathway: GDP-alpha-D-mannose from alpha-D-mannose 1-phosphate (GTP route)
Step 1 of 1: mannose-1-phosphate guanylyltransferase (EC 2.7.7.13). Genes: TBH_C0589 (A0A7U6GH30)
  alpha-D-mannose 1-phosphate + GTP + H(+) = GDP-alpha-D-mannose + diphosphate [RHEA:15229]
